Pathway: beta-Lactam resistance - Sporolactobacillus terrae
KEGG pathway stea01501
Organism: Sporolactobacillus terrae (Prokaryotes > Bacteria > Bacilli > Sporolactobacillus)
Genes are placed on KEGG's reference pathway by orthology. The organism may not use every step.
Class: Human Diseases > Drug resistance: antimicrobial

Interactions and regulation (reference wiring, genes placed by orthology):
  beta-Lactam antibiotics inhibits C0679_05460 [pbp2A].
  beta-Lactam antibiotics indirectly activates C0679_05720 [oppA] group (C0679_05720 [oppA], C0679_05725 [oppB], C0679_05730 [oppC], C0679_05735 [oppD], C0679_13225 [oppF], C0679_05740 [oppF]).

Genes:
  C0679_05720: peptide ABC transporter substrate-binding protein [K15580]
  C0679_05725: ABC transporter permease [K15581]
  C0679_05730: ABC transporter permease [K15582]
  C0679_05735: ABC transporter ATP-binding protein [K15583]
  C0679_13225: ABC transporter ATP-binding protein [K10823]
  C0679_05740: ABC transporter ATP-binding protein [K10823]
  C0679_05460: penicillin-binding protein [K12555; EC 2.4.99.28, 3.4.16.4]
